Flower development

Organism: Cucumis sativus
Source: Plant Reactome R-CSA-9609102; GO: flower development (GO:0009908)

Inferred computationally, by protein orthology, from the curated rice pathway; names of forms and residue numbers follow that pathway's proteins.

Parent pathway: Reproductive structure development

Steps (the source gives no order):

Step 1. Translocation of FDML1:FDML2 heterodimer
Reaction: FDML1:FDML2 heterodimer → FDML1:FDML2 heterodimer
Location: cytosol
Where:
  FDML1:FDML2 heterodimer = complex of Homologues of FDML1, Ghost homologue of FDML2
  Homologues of FDML1 = any of Csa_5G182100, Csa_1G522530

Step 2. Translocation of Hd3a:14-3-3 protein heterotetramer
Reaction: Hd3a:GF14C heterotetramer → Hd3a:GF14C heterotetramer
Location: cytosol
Where:
  Hd3a:GF14C heterotetramer = complex of 2 LOC101222068, 2 Ghost homologue of Hd3a

Members (3): Csa_1G522530, Csa_5G182100, LOC101222068